A KEGG organism pathway
Organism: Mucilaginibacter saanensis (Prokaryotes > Bacteria > Bacteroidota > Mucilaginibacter)
Genes are placed on KEGG's reference pathway by orthology. The organism may not use every step.
Only part of this genome's gene assignments is listed here.

## Genes
  rplK (HDF21_03755): large subunit ribosomal protein L11 [K02867]
  rplN (HDF21_13780): large subunit ribosomal protein L14 [K02874]
  rplP (HDF21_13765): large subunit ribosomal protein L16 [K02878]
  rplR (HDF21_13810): large subunit ribosomal protein L18 [K02881]
  rpmB (HDF21_11795): large subunit ribosomal protein L28 [K02902]
  rpmG (HDF21_11800): large subunit ribosomal protein L33 [K02913]
  rpmJ (HDF21_13845): large subunit ribosomal protein L36 [K02919]
  rpsA (HDF21_14895): small subunit ribosomal protein S1 [K02945]
  rpsL (HDF21_13980): small subunit ribosomal protein S12 [K02950]
  rpsN (HDF21_13795): small subunit ribosomal protein S14 [K02954]
  rpsS (HDF21_13750): small subunit ribosomal protein S19 [K02965]
  rpsB (HDF21_10885): small subunit ribosomal protein S2 [K02967]
  rpsF (HDF21_14625): small subunit ribosomal protein S6 [K02990]
  rpsG (HDF21_13975): small subunit ribosomal protein S7 [K02992]
  rpsH (HDF21_13800): small subunit ribosomal protein S8 [K02994]
  rpsI (HDF21_10880): small subunit ribosomal protein S9 [K02996]

This pathway is Ribosome - Mucilaginibacter saanensis.
KEGG pathway msae03010
Class: Genetic Information Processing > Translation
